Vesicle trafficking > endocytic trafficking > endocytic recycling > regulatory protein (EHD)
Setaria italica, MapMan bin assignment (PLAZA 5.0)

Identifier: 22.4.4.1
Parent bin: Vesicle trafficking > endocytic trafficking > endocytic recycling

Genes assigned to this bin (6):
- Seita.1G081300
- Seita.2G085300
- Seita.3G031700
- Seita.3G312900
- Seita.3G356500
- Seita.4G253900
